EMBL GEMs Porphyromonas catoniae ATCC 51270: Alternate Carbon Metabolism
Organism: Porphyromonas catoniae ATCC 51270
45 reactions and 35 genes.
The model file names no subsystems; reactions are grouped by the subsystem or pathway that their identifiers have in BiGG, VMH, KEGG or MetaCyc, so a group may be only a fragment of its pathway.

- H+ + NADH + 2-Dehydro-D-gluconate -> D-Gluconate + NAD+ in the cytosol. 2-dehydro-D-gluconate reductase (NADH), encoded by WP_044169512.1.
- H+ + NADPH + 2-Dehydro-D-gluconate -> D-Gluconate + NADP+ in the cytosol. 2-dehydro-D-gluconate reductase (NADPH) (EC 1.1.1.215), encoded by WP_044169512.1.
- D-Ribulose 5-phosphate <-> D-Arabinose 5-phosphate in the cytosol. Arabinose-5-phosphate isomerase (EC 5.3.1.13), encoded by WP_005467982.1.
- N-Acetylneuraminate -> N-Acetyl-D-mannosamine + Pyruvate in the cytosol. N-Acetylneuraminate lyase (EC 4.1.3.3), encoded by WP_044168629.1.
- N-Acetyl-D-glucosamine 6-phosphate + H2O -> Acetate + D-Glucosamine 6-phosphate in the cytosol. N-acetylglucosamine-6-phosphate deacetylase (EC 3.5.1.25), encoded by WP_005467772.1.
- D-Glucosamine 6-phosphate + H2O -> D-Fructose 6-phosphate + Ammonium in the cytosol. Glucosamine-6-phosphate deaminase (EC 3.5.99.6), encoded by WP_044168647.1.
- D-Mannose 6-phosphate <-> D-Fructose 6-phosphate in the cytosol. Mannose-6-phosphate isomerase (EC 5.3.1.8), encoded by WP_044168707.1.
- Methanol + NAD+ <-> Formaldehyde + H+ + NADH in the cytosol. Alcohol dehydrogenase (methanol) (EC 1.1.1.244), no gene assigned.
- Allantoate + 2 H+ + 2 H2O -> CO2 + 2 Ammonium + (-)-Ureidoglycolate in the cytosol. Allantoate amidohydrolase (EC 3.5.3.9), no gene assigned.
- D Arabinose <-> D-Ribulose in the cytosol. L-fucose isomerase (EC 5.3.1.3), encoded by WP_044169705.1.
- H2O + Cyclic diguanosine monophosphate -> H+ + 5-Phosphoguanylyl(3->5)guanosine in the cytosol. 3,5-cyclic-nucleotide phosphodiesterase, encoded by WP_005468496.1 or WP_044167583.1.
- Butanoyl-CoA + FAD + H2O + NAD+ -> Acetoacetyl-CoA + FADH2 + H+ + NADH in the cytosol. Fatty acid oxidation (Butanoyl-CoA ), no gene assigned.
- H2O + Sucrose 6-phosphate -> D-Fructose + D-Glucose 6-phosphate in the cytosol. Beta-fructofuranosidase (EC 3.2.1.26), no gene assigned.
- ATP + D-Fructose -> ADP + D-Fructose 6-phosphate + H+ in the cytosol. Hexokinase (D-fructose:ATP) (EC 2.7.1.4), encoded by WP_044168757.1.
- D-Glucose 1-phosphate <-> D-Glucose 6-phosphate in the cytosol. Phosphoglucomutase (EC 5.4.2.5), encoded by WP_044169058.1.
- Glycerol 3-phosphate + NADP+ <-> Dihydroxyacetone phosphate + H+ + NADPH in the cytosol. Glycerol-3-phosphate dehydrogenase (NADP) (EC 1.1.1.94), encoded by WP_005469261.1.
- D-Tagatose 1,6-biphosphate <-> Dihydroxyacetone phosphate + Glyceraldehyde 3-phosphate in the cytosol. Tagatose-bisphosphate aldolase (EC 4.1.2.40), no gene assigned.
- Galactitol 1-phosphate + NAD+ <-> H+ + NADH + D-Tagatose 6-phosphate in the cytosol. Galactitol-1-phosphate dehydrogenase (EC 1.1.1.251, 1.1.1.), no gene assigned.
- ATP + D-Tagatose 6-phosphate -> ADP + H+ + D-Tagatose 1,6-biphosphate in the cytosol. Phosphofructokinase (EC 2.7.1.56), encoded by WP_044168053.1.
- Glycolate + Ubiquinone-8 -> Glyoxylate + Ubiquinol-8 in the cytosol. Glycolate oxidase, no gene assigned.
- (3S)-3-Hydroxyadipyl-CoA + NAD+ <-> H+ + NADH + 3-Oxoadipyl-CoA in the cytosol. 3-hydroxyadipyl-CoA dehydrogenase (NAD+) (EC 1.1.1.35), no gene assigned.
- ATP + D-Mannose -> ADP + H+ + D-Mannose 6-phosphate in the cytosol. Hexokinase (D-mannose:ATP) (EC 2.7.1.7), no gene assigned.
- D-Mannose 1-phosphate <-> D-Mannose 6-phosphate in the cytosol. Phosphomannomutase (EC 5.4.2.8), encoded by WP_044168198.1 or WP_044168331.1.
- H+ + Hydroxypyruvate + NADH -> (R)-Glycerate + NAD+ in the cytosol. Hydroxypyruvate reductase (NADH) (EC 1.1.1.81), encoded by WP_044168562.1 or WP_044169512.1.
- H+ + Hydroxypyruvate + NADPH -> (R)-Glycerate + NADP+ in the cytosol. Hydroxypyruvate reductase (NADPH) (EC 1.1.1.81), encoded by WP_044169512.1.
- Myo-Inositol + NADP+ <-> H+ + NADPH + 2-Inosose in the cytosol. Ketoinositol reductase, encoded by WP_081748395.1.
- H2O + Lactose -> D-Galactose + D-Glucose in the cytosol. B-galactosidase (EC 3.2.1.23), encoded by WP_044169718.1.
- ATP + D-Galactose <-> ADP + Alpha-D-Galactose 1-phosphate + H+ in the cytosol. Galactokinase (EC 2.7.1.6), encoded by WP_044168984.1.
- 2-Oxobutanoate + CoA -> Formate + Propanoyl-CoA in the cytosol. 2-Oxobutanoate formate lyase (EC 2.3.1.54), encoded by WP_005467849.1 or (WP_005467849.1 and WP_081748355.1).
- 2-Oxobutanoate + CoA + Ferredoxin (oxidized form 4:2) <-> CO2 + H+ + Propanoyl-CoA + Ferredoxin (reduced form 4:2) in the cytosol. Pyruvate synthase, encoded by WP_005468821.1 and WP_044169337.1 and WP_044169338.1 and WP_081748432.1.
- 4-Methyl-2-oxopentanoate + CoA + Ferredoxin (oxidized form 4:2) <-> CO2 + H+ + Isovaleryl-CoA + Ferredoxin (reduced form 4:2) in the cytosol. 4-methyl-2-oxopentaoate dehydrogenase (ferredoxin), encoded by WP_005468821.1 and WP_044169337.1 and WP_044169338.1 and WP_081748432.1.
- 3-Methyl-2-oxobutanoate + CoA + Ferredoxin (oxidized form 4:2) <-> CO2 + H+ + Isobutyryl-CoA + Ferredoxin (reduced form 4:2) in the cytosol. 3-methyl-2-oxobutanoate dehydrogenase (ferredoxin), encoded by WP_005468821.1 and WP_044169337.1 and WP_044169338.1 and WP_081748432.1.
- (S)-3-Methyl-2-oxopentanoate + CoA + Ferredoxin (oxidized form 4:2) <-> CO2 + H+ + 2-Methylbutanoyl-CoA + Ferredoxin (reduced form 4:2) in the cytosol. 3-methyl-2-oxopentanoate dehydrogenase (ferredoxin), encoded by WP_005468821.1 and WP_044169337.1 and WP_044169338.1 and WP_081748432.1.
- Succinyl-CoA + 3-Methylbutanoic acid <-> Succinate + Isovaleryl-CoA in the cytosol. 3-oxoacid CoA-transferase (Succinyl-CoA: 3-methylbutanoate), encoded by WP_044168943.1.
- Propanoyl-CoA + Succinate -> Propionate (n-C3:0) + Succinyl-CoA in the cytosol. Propanoyl-CoA: succinate CoA-transferase (EC 2.8.3.1), encoded by WP_005467511.1.
- ATP + CoA + Propionate (n-C3:0) -> ADP + Phosphate + Propanoyl-CoA in the cytosol. Acetate-CoA ligase (ADP-forming) (EC 6.2.1.13), no gene assigned.
- Phosphate + Propanoyl-CoA -> CoA + Propanoyl phosphate in the cytosol. Phosphate acetyltransferase (EC 2.3.1.8), no gene assigned.
- ADP + Propanoyl phosphate <-> ATP + Propionate (n-C3:0) in the cytosol. Propionate kinase (EC 2.7.2.15), encoded by WP_044168877.1.
- Succinyl-CoA -> (S)-Methylmalonyl-CoA in the cytosol. Methylmalonyl-CoA mutase, encoded by WP_005467474.1.
- H+ + (S)-Methylmalonyl-CoA -> CO2 + Propanoyl-CoA in the cytosol. Methylmalonyl-CoA decarboxylase (EC 4.1.1.9), no gene assigned.
- (R)-Methylmalonyl-CoA <-> (S)-Methylmalonyl-CoA in the cytosol. Methylmalonyl-CoA epimerase (EC 5.1.99.1), encoded by WP_005467360.1.
- Succinyl-CoA -> (R)-Methylmalonyl-CoA in the cytosol. Methylmalonyl-CoA mutase (EC 5.4.99.2), encoded by WP_005467474.1 or (WP_005467474.1 and WP_044168617.1).
- 2-Deoxy-D-ribose 1-phosphate <-> 2-Deoxy-D-ribose 5-phosphate in the cytosol. Phosphopentomutase 2 (deoxyribose) (EC 5.4.2.7), no gene assigned.
- 2-Deoxy-D-ribose 5-phosphate -> Acetaldehyde + Glyceraldehyde 3-phosphate in the cytosol. Deoxyribose-phosphate aldolase (EC 4.1.2.4), encoded by WP_044168510.1.
- UDPglucose <-> UDPgalactose in the cytosol. UDPglucose 4-epimerase (EC 5.1.3.2), encoded by WP_044168441.1 or WP_044168608.1 or WP_044169118.1.

Genes: WP_044169512.1, WP_005467982.1, WP_044168629.1, WP_005467772.1, WP_044169705.1, WP_005468496.1, WP_044167583.1, WP_044168510.1, WP_005469261.1, WP_044168647.1, WP_044168984.1, WP_044168757.1, WP_044168562.1, WP_081748395.1, WP_044169718.1, WP_044168707.1, WP_005467360.1, WP_005467474.1, WP_044168617.1, WP_005467849.1, WP_081748355.1, WP_044168943.1, WP_044168053.1, WP_044169058.1, WP_044168198.1, WP_044168331.1, WP_005468821.1, WP_044169337.1, WP_044169338.1, WP_081748432.1, WP_044168877.1, WP_005467511.1, WP_044168441.1, WP_044168608.1, WP_044169118.1